MapMan bin: Solute transport > carrier-mediated transport > DMT superfamily > solute transporter (UmamiT)
Species: Citrus clementina
Database: MapMan bin assignment (PLAZA 5.0)
Identifier: 24.2.1.5
Parent bin: Solute transport > carrier-mediated transport > DMT superfamily

Genes assigned to this bin (45):
Ciclev10003133m.g, Ciclev10003776m.g, Ciclev10010238m.g, Ciclev10013117m.g, Ciclev10013379m.g, Ciclev10013415m.g, Ciclev10013468m.g, Ciclev10033805m.g, LOC112099996, LOC18032870, LOC18036844, LOC18037609, LOC18038511, LOC18038547, LOC18039150, LOC18039211, LOC18039352, LOC18039392, LOC18039626, LOC18040730, LOC18040861, LOC18041303, LOC18041487, LOC18042360, LOC18042421,
LOC18043531, LOC18043533, LOC18043534, LOC18043535, LOC18044475, LOC18044698, LOC18044699, LOC18046986, LOC18046987, LOC18047609, LOC18047610, LOC18047863, LOC18049779, LOC18050571, LOC18050572, LOC18050574, LOC18050575, LOC18053687, LOC18055363, LOC18055365
